A KEGG organism pathway
Organism: Simplicispira suum (Prokaryotes > Bacteria > Betaproteobacteria > Simplicispira)
Projected from a reference pathway through KEGG orthologs, so not all of it need apply to this organism.

Reaction sequence 1
1. Pyruvate + Thiamin diphosphate => 2-(alpha-Hydroxyethyl)thiamine diphosphate. Pyruvate + Thiamin diphosphate <=> 2-(alpha-Hydroxyethyl)thiamine diphosphate + CO2 (R00014, EC 1.2.4.1). Catalysed by pyruvate dehydrogenase E1 component: C6571_01470, aceE (C6571_17190).
2. 2-(alpha-Hydroxyethyl)thiamine diphosphate + Enzyme N6-(lipoyl)lysine <=> [Dihydrolipoyllysine-residue acetyltransferase] S-acetyldihydrolipoyllysine + Thiamin diphosphate (R03270, EC 1.2.4.1). Catalysed by pyruvate dehydrogenase E1 component: C6571_01470, aceE.
3. [Dihydrolipoyllysine-residue acetyltransferase] S-acetyldihydrolipoyllysine => Acetyl-CoA + Enzyme N6-(dihydrolipoyl)lysine. Acetyl-CoA + Enzyme N6-(dihydrolipoyl)lysine <=> CoA + [Dihydrolipoyllysine-residue acetyltransferase] S-acetyldihydrolipoyllysine (R02569, EC 2.3.1.12). Catalysed by pyruvate dehydrogenase E2 component (dihydrolipoyllysine-residue acetyltransferase): aceF (C6571_15805), aceF (C6571_17185).
Alternative to steps 1-3: Pyruvate => Acetyl-CoA. Pyruvate + CoA + NAD+ <=> Acetyl-CoA + CO2 + NADH + H+ (R00209, EC 1.2.1.104). Catalysed by pyruvate dehydrogenase E1 component: C6571_01470, aceE; dihydrolipoyl dehydrogenase: lpdA (C6571_03615), lpdA (C6571_15115), lpdA (C6571_15810), lpdA (C6571_17180), C6571_17490; pyruvate dehydrogenase E2 component (dihydrolipoyllysine-residue acetyltransferase): aceF.
4. Enzyme N6-(dihydrolipoyl)lysine <=> Enzyme N6-(lipoyl)lysine. Enzyme N6-(dihydrolipoyl)lysine + NAD+ <=> Enzyme N6-(lipoyl)lysine + NADH + H+ (R07618, EC 1.8.1.4). Catalysed by dihydrolipoyl dehydrogenase: lpdA, C6571_17490.

Reaction sequence 2
1. Octanoyl-[acp] => [Lipoyl-carrier protein E2]-N6-octanoyl-L-lysine. Octanoyl-[acp] + Lipoyl-carrier protein E2 <=> [Lipoyl-carrier protein E2]-N6-octanoyl-L-lysine + Acyl-carrier protein (R12427, EC 2.3.1.181). Catalysed by lipoyl(octanoyl) transferase: lipB (C6571_05985).
2. [Lipoyl-carrier protein E2]-N6-octanoyl-L-lysine => Enzyme N6-(dihydrolipoyl)lysine. [Lipoyl-carrier protein E2]-N6-octanoyl-L-lysine + [Fe-S] cluster scaffold protein carrying a [4Fe-4S]2+ cluster + 2 S-Adenosyl-L-methionine + 2 Reduced [2Fe-2S] ferredoxin + 8 H+ <=> Enzyme N6-(dihydrolipoyl)lysine + [Fe-S] cluster scaffold protein + 2 Hydrogen sulfide + 4 Fe2+ + 2 L-Methionine + 2 5'-Deoxyadenosine + 2 Oxidized [2Fe-2S] ferredoxin (R12423, EC 2.8.1.8). Catalysed by lipoyl synthase: lipA (C6571_05990).
3. From the substrate of step 1: Octanoyl-[acp] => [Glycine cleavage system H]-N6-octanoyl-L-lysine. Octanoyl-[acp] + Glycine cleavage system H <=> [Glycine cleavage system H]-N6-octanoyl-L-lysine + Acyl-carrier protein (R12428, EC 2.3.1.181). Catalysed by lipoyl(octanoyl) transferase: lipB.
4. [Glycine cleavage system H]-N6-octanoyl-L-lysine => Dihydrolipoylprotein. [Glycine cleavage system H]-N6-octanoyl-L-lysine + [Fe-S] cluster scaffold protein carrying a [4Fe-4S]2+ cluster + 2 S-Adenosyl-L-methionine + 2 Reduced [2Fe-2S] ferredoxin + 8 H+ <=> Dihydrolipoylprotein + [Fe-S] cluster scaffold protein + 2 Hydrogen sulfide + 4 Fe2+ + 2 L-Methionine + 2 5'-Deoxyadenosine + 2 Oxidized [2Fe-2S] ferredoxin (R12424, EC 2.8.1.8). Catalysed by lipoyl synthase: lipA.

Reaction sequence 3
1. Glycine + Lipoylprotein <=> [Protein]-S8-aminomethyldihydrolipoyllysine + CO2 (R03425, EC 1.4.4.2). Catalysed by glycine cleavage system P protein (glycine dehydrogenase): C6571_14205.
2. [Protein]-S8-aminomethyldihydrolipoyllysine + Tetrahydrofolate <=> Dihydrolipoylprotein + 5,10-Methylenetetrahydrofolate + Ammonia (R04125, EC 2.1.2.10). Catalysed by glycine cleavage system T protein (aminomethyltransferase): gcvT (C6571_14215).
3. Dihydrolipoylprotein <=> Lipoylprotein. Dihydrolipoylprotein + NAD+ <=> Lipoylprotein + NADH + H+ (R03815, EC 1.8.1.4). Catalysed by dihydrolipoyl dehydrogenase: lpdA, C6571_17490.
4. From the substrate of step 2: Glycine + Tetrahydrofolate => Ammonia + 5,10-Methylenetetrahydrofolate. Glycine + Tetrahydrofolate + NAD+ <=> 5,10-Methylenetetrahydrofolate + Ammonia + CO2 + NADH + H+ (R01221, EC 1.4.1.27). Catalysed by glycine cleavage system P protein (glycine dehydrogenase): C6571_14205; dihydrolipoyl dehydrogenase: lpdA, C6571_17490; glycine cleavage system T protein (aminomethyltransferase): gcvT; glycine cleavage system H protein: gcvH (C6571_14210).

Further reactions
Links Enzyme N6-(dihydrolipoyl)lysine + 2-Methylpropanoyl-CoA and [Dihydrolipoyllysine-residue (2-methylpropanoyl)transferase] S-(2-methylpropanoyl)dihydrolipoyllysine. 2-Methylpropanoyl-CoA + Enzyme N6-(dihydrolipoyl)lysine <=> CoA + [Dihydrolipoyllysine-residue (2-methylpropanoyl)transferase] S-(2-methylpropanoyl)dihydrolipoyllysine (R02662, EC 2.3.1.168). Catalysed by 2-oxoisovalerate dehydrogenase E2 component (dihydrolipoyl transacylase): C6571_03620.
Links Enzyme N6-(dihydrolipoyl)lysine + (S)-2-Methylbutanoyl-CoA and [Dihydrolipoyllysine-residue (2-methylpropanoyl)transferase] S-(2-methylbutanoyl)dihydrolipoyllysine. (S)-2-Methylbutanoyl-CoA + Enzyme N6-(dihydrolipoyl)lysine <=> CoA + [Dihydrolipoyllysine-residue (2-methylpropanoyl)transferase] S-(2-methylbutanoyl)dihydrolipoyllysine (R03174, EC 2.3.1.168). Catalysed by 2-oxoisovalerate dehydrogenase E2 component (dihydrolipoyl transacylase): C6571_03620.
Links Enzyme N6-(dihydrolipoyl)lysine + 3-Methylbutanoyl-CoA and [Dihydrolipoyllysine-residue (2-methylpropanoyl)transferase] S-(3-methylbutanoyl)dihydrolipoyllysine. 3-Methylbutanoyl-CoA + Enzyme N6-(dihydrolipoyl)lysine <=> CoA + [Dihydrolipoyllysine-residue (2-methylpropanoyl)transferase] S-(3-methylbutanoyl)dihydrolipoyllysine (R04097, EC 2.3.1.168). Catalysed by 2-oxoisovalerate dehydrogenase E2 component (dihydrolipoyl transacylase): C6571_03620.
2-Oxoglutarate + Thiamin diphosphate => 3-Carboxy-1-hydroxypropyl-ThPP. 2-Oxoglutarate + Thiamin diphosphate <=> 3-Carboxy-1-hydroxypropyl-ThPP + CO2 (R00621, EC 1.2.4.2). Catalysed by 2-oxoglutarate dehydrogenase E1 component: sucA (C6571_15105).
3-Carboxy-1-hydroxypropyl-ThPP + Enzyme N6-(lipoyl)lysine <=> [Dihydrolipoyllysine-residue succinyltransferase] S-succinyldihydrolipoyllysine + Thiamin diphosphate (R03316, EC 1.2.4.2). Catalysed by 2-oxoglutarate dehydrogenase E1 component: sucA.
Links Thiamin diphosphate + 3-Methyl-2-oxobutanoic acid and 2-Methyl-1-hydroxypropyl-ThPP. 3-Methyl-2-oxobutanoic acid + Thiamin diphosphate <=> 2-Methyl-1-hydroxypropyl-ThPP + CO2 (R07599, EC 1.2.4.4). Catalysed by 2-oxoisovalerate dehydrogenase E1 component subunit alpha: C6571_03630; 2-oxoisovalerate dehydrogenase E1 component subunit beta: C6571_03625; 2-oxoisovalerate dehydrogenase E1 component: C6571_15750.
Links 2-Methyl-1-hydroxypropyl-ThPP + Enzyme N6-(lipoyl)lysine and Thiamin diphosphate + [Dihydrolipoyllysine-residue (2-methylpropanoyl)transferase] S-(2-methylpropanoyl)dihydrolipoyllysine. 2-Methyl-1-hydroxypropyl-ThPP + Enzyme N6-(lipoyl)lysine <=> [Dihydrolipoyllysine-residue (2-methylpropanoyl)transferase] S-(2-methylpropanoyl)dihydrolipoyllysine + Thiamin diphosphate (R07600, EC 1.2.4.4). Catalysed by 2-oxoisovalerate dehydrogenase E1 component subunit alpha: C6571_03630; 2-oxoisovalerate dehydrogenase E1 component subunit beta: C6571_03625; 2-oxoisovalerate dehydrogenase E1 component: C6571_15750.
Links Thiamin diphosphate + 4-Methyl-2-oxopentanoate and 3-Methyl-1-hydroxybutyl-ThPP. 4-Methyl-2-oxopentanoate + Thiamin diphosphate <=> 3-Methyl-1-hydroxybutyl-ThPP + CO2 (R07601, EC 1.2.4.4). Catalysed by 2-oxoisovalerate dehydrogenase E1 component subunit alpha: C6571_03630; 2-oxoisovalerate dehydrogenase E1 component subunit beta: C6571_03625; 2-oxoisovalerate dehydrogenase E1 component: C6571_15750.
Links 3-Methyl-1-hydroxybutyl-ThPP + Enzyme N6-(lipoyl)lysine and Thiamin diphosphate + [Dihydrolipoyllysine-residue (2-methylpropanoyl)transferase] S-(3-methylbutanoyl)dihydrolipoyllysine. 3-Methyl-1-hydroxybutyl-ThPP + Enzyme N6-(lipoyl)lysine <=> [Dihydrolipoyllysine-residue (2-methylpropanoyl)transferase] S-(3-methylbutanoyl)dihydrolipoyllysine + Thiamin diphosphate (R07602, EC 1.2.4.4). Catalysed by 2-oxoisovalerate dehydrogenase E1 component subunit alpha: C6571_03630; 2-oxoisovalerate dehydrogenase E1 component subunit beta: C6571_03625; 2-oxoisovalerate dehydrogenase E1 component: C6571_15750.
Links Thiamin diphosphate + (S)-3-Methyl-2-oxopentanoic acid and 2-Methyl-1-hydroxybutyl-ThPP. (S)-3-Methyl-2-oxopentanoic acid + Thiamin diphosphate <=> 2-Methyl-1-hydroxybutyl-ThPP + CO2 (R07603, EC 1.2.4.4). Catalysed by 2-oxoisovalerate dehydrogenase E1 component subunit alpha: C6571_03630; 2-oxoisovalerate dehydrogenase E1 component subunit beta: C6571_03625; 2-oxoisovalerate dehydrogenase E1 component: C6571_15750.
Links 2-Methyl-1-hydroxybutyl-ThPP + Enzyme N6-(lipoyl)lysine and Thiamin diphosphate + [Dihydrolipoyllysine-residue (2-methylpropanoyl)transferase] S-(2-methylbutanoyl)dihydrolipoyllysine. 2-Methyl-1-hydroxybutyl-ThPP + Enzyme N6-(lipoyl)lysine <=> [Dihydrolipoyllysine-residue (2-methylpropanoyl)transferase] S-(2-methylbutanoyl)dihydrolipoyllysine + Thiamin diphosphate (R07604, EC 1.2.4.4). Catalysed by 2-oxoisovalerate dehydrogenase E1 component subunit alpha: C6571_03630; 2-oxoisovalerate dehydrogenase E1 component subunit beta: C6571_03625; 2-oxoisovalerate dehydrogenase E1 component: C6571_15750.
[Dihydrolipoyllysine-residue succinyltransferase] S-glutaryldihydrolipoyllysine => Enzyme N6-(dihydrolipoyl)lysine + Glutaryl-CoA. Glutaryl-CoA + Enzyme N6-(dihydrolipoyl)lysine <=> CoA + [Dihydrolipoyllysine-residue succinyltransferase] S-glutaryldihydrolipoyllysine (R02571, EC 2.3.1.61). Catalysed by 2-oxoglutarate dehydrogenase E2 component (dihydrolipoamide succinyltransferase): C6571_15110.
[Dihydrolipoyllysine-residue succinyltransferase] S-succinyldihydrolipoyllysine => Succinyl-CoA + Enzyme N6-(dihydrolipoyl)lysine. Succinyl-CoA + Enzyme N6-(dihydrolipoyl)lysine <=> CoA + [Dihydrolipoyllysine-residue succinyltransferase] S-succinyldihydrolipoyllysine (R02570, EC 2.3.1.61). Catalysed by 2-oxoglutarate dehydrogenase E2 component (dihydrolipoamide succinyltransferase): C6571_15110.
(R)-Lipoate => Lipoyl-AMP. ATP + (R)-Lipoate <=> Diphosphate + Lipoyl-AMP (R07770, EC 6.3.1.20). Catalysed by lipoate---protein ligase: C6571_00410.
Octanoic acid => [Lipoyl-carrier protein E2]-N6-octanoyl-L-lysine. ATP + Octanoic acid + Lipoyl-carrier protein E2 <=> [Lipoyl-carrier protein E2]-N6-octanoyl-L-lysine + AMP + Diphosphate (R12429, EC 6.3.1.20). Catalysed by lipoate---protein ligase: C6571_00410.
(R)-Lipoate => Lipoylprotein. ATP + (R)-Lipoate + Glycine cleavage system H <=> Lipoylprotein + AMP + Diphosphate (R12433, EC 6.3.1.20). Catalysed by lipoate---protein ligase: C6571_00410.
Dihydrolipoate => Dihydrolipoyl-AMP. ATP + Dihydrolipoate <=> Dihydrolipoyl-AMP + Diphosphate (R12434). Catalysed by lipoate---protein ligase: C6571_00410.
(R)-Lipoate => Enzyme N6-(lipoyl)lysine. ATP + (R)-Lipoate + Lipoyl-carrier protein E2 <=> Enzyme N6-(lipoyl)lysine + AMP + Diphosphate (R12449, EC 6.3.1.20). Catalysed by lipoate---protein ligase: C6571_00410.

This pathway is Lipoic acid metabolism - Simplicispira suum.
KEGG pathway simp00785
Class: Metabolism > Metabolism of cofactors and vitamins

Modules complete in this genome
Glycine cleavage system (M00621)
Pyruvate oxidation, pyruvate => acetyl-CoA (M00307)
Lipoic acid biosynthesis, plants and bacteria, octanoyl-ACP => dihydrolipoyl-E2/H (M00881)
